Pathway: Folate transport and metabolism - Tyto alba (Barn owl)
KEGG pathway tala04981
Organism: Tyto alba (Barn owl) (Eukaryotes > Animals > Birds > Strigiformes)
Derived from the reference map by orthology, which does not show that the pathway is active here.
Class: Organismal Systems > Digestive system

Genes
* 104355464: putative N-acetylated-alpha-linked acidic dipeptidase [K14592; EC 3.4.17.21]
* SLC46A1 (104364374): proton-coupled folate transporter [K14613]
* MTHFS (104358308): 5-formyltetrahydrofolate cyclo-ligase isoform X1 [K01934; EC 6.3.3.2]
* MTHFD1 (104355634): C-1-tetrahydrofolate synthase, cytoplasmic [K00288; EC 1.5.1.5, 3.5.4.9, 6.3.4.3]
* MTHFR (104368439): methylenetetrahydrofolate reductase isoform X2 [K25004; EC 1.5.1.53]
* SLC19A1 (116965207): reduced folate transporter [K14609]
* ABCC3 (104366609): ATP-binding cassette sub-family C member 3 isoform X1 [K05667]
* ABCC5 (104369023): LOW QUALITY PROTEIN: multidrug resistance-associated protein 5 [K05668]
* 104357627: multidrug resistance-associated protein 1 isoform X2 [K05665; EC 7.6.2.3]
* SLCO2B1 (104367210): solute carrier organic anion transporter family member 2B1 [K14352]
* ABCC2 (104365218): ATP-binding cassette sub-family C member 2 [K05666]
* ABCG2 (104360327): broad substrate specificity ATP-binding cassette transporter ABCG2 isoform X1 [K05681]
* 104362009: broad substrate specificity ATP-binding cassette transporter ABCG2-like [K05681]
* FPGS (116966006): folylpolyglutamate synthase, mitochondrial [K01930; EC 6.3.2.17]
* DHFR (104357780): dihydrofolate reductase isoform X1 [K00287; EC 1.5.1.3]
* SHMT1 (104365917): serine hydroxymethyltransferase, cytosolic [K00600; EC 2.1.2.1]
* SHMT2 (116962812): serine hydroxymethyltransferase, mitochondrial [K00600; EC 2.1.2.1]
* TYMS (104365488): thymidylate synthase isoform X1 [K00560; EC 2.1.1.45]
* ABCC4 (104357589): ATP-binding cassette sub-family C member 4 isoform X1 [K05673]
* 104362270: folate receptor gamma [K13649]
* 116960201: folate receptor gamma-like [K13649]
* 104357116: betaine--homocysteine S-methyltransferase 1 [K00544; EC 2.1.1.5]
* MTR (104355782): methionine synthase isoform X3 [K00548; EC 2.1.1.13]
